Protein pupylation in Parafrankia irregularis

Class: Protein modification. Proteins placed by automatic annotation (unreviewed entries).

Other members. Genes: pafA (Ga0074812_11858, A0A0S4QT68)
